External stimuli response > carbon dioxide > sensing and signalling > signal transducer kinase (CBC)
Avicennia marina, MapMan bin assignment (PLAZA 5.0)

Identifier: 26.2.1.4
Parent bin: External stimuli response > carbon dioxide > sensing and signalling

Genes assigned to this bin (2):
- MSTRG.23122
- MSTRG.11440
